Prephenate biosynthesis in Vibrio ruber DSM 16370

Class: Metabolic intermediate biosynthesis. Proteins placed by automatic annotation (unreviewed entries).

Sub-pathway: prephenate from chorismate
Step 1 of 1: chorismate mutase (EC 5.4.99.5); prephenate dehydrogenase (EC 1.3.1.12). Genes: tyrA (VR7878_00508, A0A1R4LBR5)
  chorismate = prephenate [RHEA:13897]
  prephenate + NAD(+) = 3-(4-hydroxyphenyl)pyruvate + CO2 + NADH [RHEA:13869]
Step 1 of 1: chorismate mutase (EC 5.4.99.5); prephenate dehydratase (EC 4.2.1.51). Genes: pheA_1 (VR7878_00498, A0A1R4LB73)
  chorismate = prephenate [RHEA:13897]
  prephenate + H(+) = 3-phenylpyruvate + CO2 + H2O [RHEA:21648]

Not placed at a step:
Other members. Genes: aroQ_1 (VR7878_00367, A0A1R4LAW7)
